Acarbose and validamycin biosynthesis - Dissulfurimicrobium hydrothermale
KEGG pathway dhr00525
Organism: Dissulfurimicrobium hydrothermale (Prokaryotes > Bacteria > Deltaproteobacteria > Dissulfurimicrobium)
Genes are placed on KEGG's reference pathway by orthology. The organism may not use every step.
Class: Metabolism > Biosynthesis of other secondary metabolites

Reactions
* D-Glucose 1-phosphate => dTDP-glucose. dTTP + D-Glucose 1-phosphate <=> Diphosphate + dTDP-glucose (R02328, EC 2.7.7.24). Catalysed by glucose-1-phosphate thymidylyltransferase: rfbA (LGS26_02320).
* dTDP-glucose => dTDP-4-oxo-6-deoxy-D-glucose. dTDP-glucose <=> dTDP-4-oxo-6-deoxy-D-glucose + H2O (R06513, EC 4.2.1.46). Catalysed by dTDP-glucose 4,6-dehydratase: rfbB (LGS26_02325).

Compounds on the reference map, across all species
D-Glucose 1-phosphate; dTDP-glucose; dTDP-4-amino-4,6-dideoxy-D-glucose; Acarbose; dTDP-4-oxo-6-deoxy-D-glucose; Validamycin A; 2-epi-5-epi-Valiolone; 2-epi-5-epi-Valiolone 7-phosphate; 5-epi-Valiolone 7-phosphate; 5-epi-Valiolone; 2-Keto-5-epi-valiolone; Valienone; Valienone 7-phosphate; Salbostatin; Cetoniacytone A; Validoxylamine A; alpha-D-Sedoheptulopyranose 7-phosphate; Acarbose 7IV-phosphate; 5-epi-Valiolol 7-phosphate; 1-epi-Valienol 7-phosphate; 1,7-Diphospho-1-epi-valienol; NDP-1-epi-valienol 7-phosphate; dTDP-acarviose-7-phosphate; 1-epi-Valienol 1-phosphate; NDP-1-epi-valienol; Salbostatin 6'-phosphate; Validamine 7-phosphate; Validone 7-phosphate; Validoxylamine A 7'-phosphate; 2-Amino-5-epi-valiolone; 2-Aminovalienone; Cetoniacytone B; Validamycin B; Valienol 1-phosphate; GDP-valienol; Valienol 7-phosphate

Related pathways
* Pentose phosphate pathway; Amino sugar and nucleotide sugar metabolism
